(S)-3-hydroxy-3-methylglutaryl-CoA degradation in Fusarium pseudograminearum CS3096

Class: Metabolic intermediate metabolism. Proteins placed by automatic annotation (unreviewed entries).

Sub-pathway: acetoacetate from (S)-3-hydroxy-3-methylglutaryl-CoA
Step 1 of 1: hydroxymethylglutaryl-CoA lyase (EC 4.1.3.4). Genes: FPSE_06398 (K3W024)
  (3S)-3-hydroxy-3-methylglutaryl-CoA = acetoacetate + acetyl-CoA [RHEA:24404]
